Glycine cleavage in Wansuia hejianensis NSJ-29

Genome GCF_014337215.1 (Clostridia); 1 of 5 orthologous groups present.

- Lpd, Dihydrolipoyl dehydrogenase (COG1249; EC 1.8.1.4): H9Q79_RS05320 (WP_249329343.1, 462 aa), H9Q79_RS06175 (WP_249329429.1, 454 aa), H9Q79_RS06985 (WP_249329517.1, 461 aa)
  N(6)-[(R)-dihydrolipoyl]-L-lysyl-[protein] + NAD(+) = N(6)-[(R)-lipoyl]-L-lysyl-[protein] + NADH + H(+)
Not found in this genome: GcvP1 (COG0403), GcvP2 (COG1003), GcvT (COG0404), GcvH (COG0509)
